Pyrroloquinoline quinone biosynthesis in Paenibacillus elgii

Class: Cofactor biosynthesis. Proteins placed by automatic annotation (unreviewed entries).

Member: pyrroloquinoline-quinone synthase (EC 1.3.3.11). Genes: pqqC (AV654_02025, A0A161SD93)
  6-(2-amino-2-carboxyethyl)-7,8-dioxo-1,2,3,4,7,8-hexahydroquinoline-2,4-dicarboxylate + 3 O2 = pyrroloquinoline quinone + 2 H2O2 + 2 H2O + H(+) [RHEA:10692]
Member: PqqA peptide cyclase (EC 1.21.98.4). Genes: pqqE (AV654_02035, A0A163XZH2)
  [PQQ precursor protein] + S-adenosyl-L-methionine = E-Y cross-linked-[PQQ precursor protein] + 5'-deoxyadenosine + L-methionine + H(+) [RHEA:56836]
Member: 3',5'-cyclic-nucleotide phosphodiesterase (EC 3.1.4.17). Genes: pqqB (AV654_02020, A0A161S2J2)
  3',5'-cyclic CMP + H2O = CMP + H(+) [RHEA:72675]
  3',5'-cyclic UMP + H2O = UMP + H(+) [RHEA:70575]
Other members. Genes: AV654_02030 (A0A163XWE8)
